One subsystem of sjapgem S.japonica carotenoid curated, a genome-scale metabolic model of Saccharina japonica: 3 reactions and 4 genes.

reaction | equation | compartment | EC | gene rule | PMID
CDP-diacylglycerol-glycerol-3-phosphate 3-phosphatidyltransferase | sn-glycerol 3-phosphate + a CDP-diacylglycerol => H+ + CMP + 1-(3-sn-phosphatidyl)-sn-glycerol 3-phosphate | cytosol | - | SJ08733 | -
phosphatidylglycerophosphatase | 1-(3-sn-phosphatidyl)-sn-glycerol 3-phosphate + H2O => an L-1-phosphatidyl-sn-glycerol + phosphate | cytosol | - | (SJ19931) or (SJ14627) | -
cardiolipin synthase | a CDP-diacylglycerol + an L-1-phosphatidyl-sn-glycerol => CMP + H+ + a cardiolipin | cytosol | - | SJ05221 | -

Subsystem: cardiolipin biosynthesis II